Menaquinone biosynthesis in Halopseudomonas oceani

Class: Quinol/quinone metabolism. Proteins placed by automatic annotation (unreviewed entries).

Sub-pathway: menaquinol from 1,4-dihydroxy-2-naphthoate
Step 2 of 2: demethylmenaquinone methyltransferase (EC 2.1.1.163); 2-methoxy-6-polyprenyl-1,4-benzoquinol methylase (EC 2.1.1.201). Genes: ubiE (C1949_00135, A0A2P4EZN8)
  a 2-demethylmenaquinol + S-adenosyl-L-methionine = a menaquinol + S-adenosyl-L-homocysteine + H(+) [RHEA:42640]
  a 2-methoxy-6-(all-trans-polyprenyl)benzene-1,4-diol + S-adenosyl-L-methionine = a 5-methoxy-2-methyl-3-(all-trans-polyprenyl)benzene-1,4-diol + S-adenosyl-L-homocysteine + H(+) [RHEA:28286]
